# Stenotrophomonas geniculata BR23

Carbohydrate-active enzymes of this genome, by CAZy family (locus or protein name [GenBank protein]).
Taxonomy ID: 86188
Lineage: cellular organisms; Bacteria; Pseudomonadati; Pseudomonadota; Gammaproteobacteria; Lysobacterales; Lysobacteraceae; Stenotrophomonas
Glycoside Hydrolases (GH) in 43 proteins; GlycosylTransferases (GT) in 39 proteins; Polysaccharide Lyases (PL) in 2 proteins; Carbohydrate Esterases (CE) in 6 proteins; Auxiliary Activitys (AA) in 2 proteins; Carbohydrate-Binding Modules (CBM) in 14 proteins

GH2
  RKE57_09465 [WNF12343.1]
GH3
  RKE57_10945 [WNF08609.1]
  RKE57_01560 [WNF10851.1]
  RKE57_15460 (NagZ) [WNF09451.1]
  RKE57_12565 [WNF08916.1]
  RKE57_10970 [WNF08612.1]
GH5
  RKE57_01435 [WNF10826.1]
  RKE57_05795 [WNF11650.1]
GH13
  RKE57_05100 [WNF11516.1]
  RKE57_05075 [WNF11512.1]
GH15
  RKE57_16455 [WNF09641.1]
GH18
  RKE57_14690 [WNF09308.1]
GH19
  RKE57_12960 [WNF08987.1]
GH20
  RKE57_17875 [WNF09913.1]
GH23
  RKE57_10325 [WNF12507.1]
  RKE57_17800 [WNF09898.1]
  RKE57_07260 [WNF11930.1]
  RKE57_01915 [WNF10922.1]
GH23+CBM50
  RKE57_14940 [WNF09353.1]
  RKE57_04145 [WNF11336.1]
GH31+CBM32+CBM51
  RKE57_19825 [WNF10283.1]
GH43
  RKE57_18545 [WNF10043.1]
  RKE57_10935 [WNF08607.1]
GH43+CBM91
  RKE57_10950 [WNF12661.1]
  RKE57_21345 [WNF10557.1]
GH67
  RKE57_10960 [WNF08610.1]
GH73
  RKE57_10035 (FlgJ) [WNF12450.1]
GH92
  RKE57_11625 [WNF08738.1]
  RKE57_17465 [WNF09834.1]
  RKE57_09440 [WNF12338.1]
GH97
  RKE57_05085 [WNF12627.1]
GH102
  RKE57_00395 [WNF10636.1]
GH103
  RKE57_17980 (MltB) [WNF09934.1]
  RKE57_20905 [WNF10476.1]
GH104
  RKE57_04470 [WNF11395.1]
GH109
  RKE57_19815 [WNF10281.1]
GH144
  RKE57_14045 [WNF09190.1]
GH186
  RKE57_00085 [WNF10576.1]
GHnc
  RKE57_00580 [WNF10669.1]
  RKE57_17975 [WNF09933.1]
  RKE57_04330 (MltG) [WNF11368.1]
GT1
  RKE57_20620 [WNF10431.1]
GT2
  RKE57_16095 [WNF09576.1]
  RKE57_02625 [WNF11060.1]
  RKE57_20670 [WNF10441.1]
  RKE57_20450 [WNF10399.1]
  RKE57_18410 (MdoH) [WNF10017.1]
  RKE57_10850 [WNF08591.1]
  RKE57_14220 (PgaC) [WNF09222.1]
  RKE57_18610 [WNF10054.1]
  RKE57_02380 [WNF11013.1]
  RKE57_15885 [WNF09534.1]
  RKE57_16090 [WNF09575.1]
GT4
  RKE57_19780 [WNF10275.1]
  RKE57_18615 [WNF10055.1]
  RKE57_14835 [WNF09333.1]
  RKE57_17455 [WNF09832.1]
  RKE57_03965 [WNF11311.1]
GT9
  RKE57_04185 [WNF11343.1]
GT19
  RKE57_06700 (LpxB) [WNF11823.1]
GT20
  RKE57_16460 (OtsA) [WNF09642.1]
GT26
  RKE57_19770 (fragment) [WNF10273.1]
GT28
  RKE57_02925 (MurG) [WNF11117.1]
GT30
  RKE57_17440 (WaaA) [WNF09829.1]
GT41
  RKE57_03490 [WNF11224.1]
GT51
  RKE57_15890 (MtgA) [WNF09535.1]
  RKE57_16085 (MrcB) [WNF09574.1]
  RKE57_15715 (PbpC) [WNF09500.1]
  RKE57_16925 [WNF09729.1]
GT119
  RKE57_17995 (RodA) [WNF09937.1]
  RKE57_17990 (RodA) [WNF09936.1]
  RKE57_02920 (FtsW) [WNF11116.1]
GT121
  RKE57_17450 [WNF09831.1]
  RKE57_06235 [WNF11734.1]
GTnc
  RKE57_02350 [WNF11007.1]
  RKE57_02670 [WNF11069.1]
  RKE57_02620 [WNF11059.1]
  RKE57_06240 [WNF11735.1]
  RKE57_02345 [WNF11006.1]
GTnc+GTnc
  RKE57_02335 [WNF12610.1]
PL6
  RKE57_11195 [WNF08655.1]
PL17
  RKE57_11200 [WNF08656.1]
CE4+GH153
  RKE57_14215 (PgaB) [WNF09221.1]
CE9
  RKE57_17845 (NagA) [WNF09907.1]
  RKE57_19850 [WNF10288.1]
CE11
  RKE57_02955 (LpxC) [WNF11122.1]
CE12
  RKE57_00010 [WNF10561.1]
CE20
  RKE57_10955 [WNF12662.1]
AA10+CBM73
  RKE57_20220 [WNF10357.1]
  RKE57_20225 [WNF10358.1]
CBM12+GH18
  RKE57_02545 [WNF11045.1]
CBM32
  RKE57_09070 [WNF12267.1]
CBM50
  RKE57_15205 [WNF09402.1]
  RKE57_07835 [WNF12035.1]
  RKE57_19115 [WNF10149.1]
  RKE57_18640 [WNF10060.1]